Pyrimidine synthesis in Coprococcus sp HPP0074
Subsystem of AGORA2 Coprococcus sp HPP0074, a genome-scale metabolic model of Coprococcus sp HPP0074, version 2.01. It holds 23 reactions and 23 genes.

1. Carbamoyl-Phosphate Synthase (Glutamine-Hydrolysing) (CBPS), EC 6.3.5.5
   2 ATP + L-glutamine + Water + Bicarbonate -> 2 ADP + Carbamoyl phosphate + L-glutamate + 2 proton + hydrogenphosphate  (cytosol)
   Genes: (HMPREF1215_RS14220 or HMPREF1215_RS06590) and HMPREF1215_RS06595

2. aspartate carbamoyltransferase (ASPCT), EC 2.1.3.2
   L-aspartate + Carbamoyl phosphate -> N-Carbamoyl-L-aspartate + proton + hydrogenphosphate  (cytosol)
   Genes: HMPREF1215_RS01650 or HMPREF1215_RS01645

3. Dihydroorotase (DHORTS), EC 3.5.2.3
   (S)-dihydroorotate + Water <-> N-Carbamoyl-L-aspartate + proton  (cytosol)
   Genes: HMPREF1215_RS12785 or HMPREF1215_RS13155

4. CTP Synthase (Glutamine) (CTPS2), EC 6.3.4.2
   ATP + L-glutamine + Water + UTP -> ADP + CTP + L-glutamate + 2 proton + hydrogenphosphate  (cytosol)
   Genes: HMPREF1215_RS06610

5. dihydoorotic acid dehydrogenase (quinone8) (DHORD2), EC 1.3.5.2
   (S)-dihydroorotate + Ubiquinone-8 -> Orotate + Ubiquinol-8  (cytosol)
   Genes: HMPREF1215_RS12770 and HMPREF1215_RS12775

6. Orotidine-5-phosphate pyrophosphate phosphoribosyltransferase (OROTPT), EC 2.4.2.10
   Orotate + 5-Phospho-alpha-D-ribose 1-diphosphate -> Orotidine 5-phosphate + Diphosphate  (cytosol)
   Genes: HMPREF1215_RS12765

7. Orotidine-5-Phosphate Decarboxylase (OMPDC), EC 4.1.1.23
   proton + Orotidine 5-phosphate -> Carbon dioxide + UMP  (cytosol)
   Genes: HMPREF1215_RS12780

8. dihydroorotic acid (menaquinone-8) (DHORD5), EC 1.3.5.2
   (S)-dihydroorotate + Menaquinone 8 -> Menaquinol 8 + Orotate  (cytosol)
   Genes: HMPREF1215_RS12775 and HMPREF1215_RS12770

9. Uridine Kinase (ATP:Uridine) (URIK1), EC 2.7.1.213, 2.7.1.48
   ATP + Uridine -> ADP + proton + UMP  (cytosol)
   Genes: HMPREF1215_RS05775 or HMPREF1215_RS06925

10. cytidine kinase (dCTP:Cytidine) (URIK10), EC 2.7.1.48
   Cytidine + dCTP -> CMP + dCDP + proton  (cytosol)
   Genes: HMPREF1215_RS05775

11. cytidine kinase (dUTP:Cytidine) (URIK11), EC 2.7.1.48
   Cytidine + dUTP -> CMP + dUDP + proton  (cytosol)
   Genes: HMPREF1215_RS05775

12. cytidine kinase (dATP:Cytidine) (URIK12), EC 2.7.1.48
   Cytidine + dATP -> CMP + dADP + proton  (cytosol)
   Genes: HMPREF1215_RS05775

13. cytidine kinase (dGTP:Cytidine) (URIK13), EC 2.7.1.48
   Cytidine + dGTP -> CMP + dGDP + proton  (cytosol)
   Genes: HMPREF1215_RS05775

14. cytidine kinase (dTTP:Cytidine) (URIK14), EC 2.7.1.48
   Cytidine + dTTP -> CMP + dTDP + proton  (cytosol)
   Genes: HMPREF1215_RS05775

15. uridine kinase (GTP:Uridine) (URIK2), EC 2.7.1.48
   GTP + Uridine -> GDP + proton + UMP  (cytosol)
   Genes: HMPREF1215_RS05775 or HMPREF1215_RS06925

16. uridine kinase (ITP:Uridine) (URIK3), EC 2.7.1.48
   ITP(3-) + Uridine -> proton + IDP(3-) + UMP  (cytosol)
   Genes: HMPREF1215_RS05775 or HMPREF1215_RS06925

17. uridine kinase (UTP:Uridine) (URIK4), EC 2.7.1.48
   Uridine + UTP -> proton + UDP + UMP  (cytosol)
   Genes: HMPREF1215_RS05775

18. uridine kinase (dCTP:Uridine) (URIK5), EC 2.7.1.48
   dCTP + Uridine -> dCDP + proton + UMP  (cytosol)
   Genes: HMPREF1215_RS05775

19. uridine kinase (dUTP:Uridine) (URIK6), EC 2.7.1.48
   dUTP + Uridine -> dUDP + proton + UMP  (cytosol)
   Genes: HMPREF1215_RS05775

20. uridine kinase (dATP:Uridine) (URIK7), EC 2.7.1.48
   dATP + Uridine -> dADP + proton + UMP  (cytosol)
   Genes: HMPREF1215_RS05775

21. uridine kinase (dGTP:Uridine) (URIK8), EC 2.7.1.48
   dGTP + Uridine -> dGDP + proton + UMP  (cytosol)
   Genes: HMPREF1215_RS05775

22. uridine kinase (dTTP:Uridine) (URIK9), EC 2.7.1.48
   dTTP + Uridine -> dTDP + proton + UMP  (cytosol)
   Genes: HMPREF1215_RS05775

23. yUMP synthetase (YUMPS), EC 4.2.1.70
   alpha-D-Ribose 5-phosphate + uracil <-> Water + Pseudouridine 5-phosphate  (cytosol)
   Genes: ((HMPREF1215_RS02080 or HMPREF1215_RS12360 or HMPREF1215_RS00240) and HMPREF1215_RS05495) or unknown genes and HMPREF1215_RS02615 and unknown gene and (HMPREF1215_RS06915 or HMPREF1215_RS13925 or HMPREF1215_RS04830) and HMPREF1215_RS02635)